Selenocysteinyl-tRNA(Sec) biosynthesis in Talaromyces amestolkiae

Class: Aminoacyl-tRNA biosynthesis. Proteins placed by automatic annotation (unreviewed entries).

Other members. Genes: BHQ10_000529 (A0A364KLV2), BHQ10_004554 (A0A364KYB2)
